Selenocysteinyl-tRNA(Sec) biosynthesis in Periophthalmus magnuspinnatus

Class: Aminoacyl-tRNA biosynthesis. Proteins placed by automatic annotation (unreviewed entries).

Sub-pathway: selenocysteinyl-tRNA(Sec) from L-seryl-tRNA(Sec) (archaeal/eukaryal route)
Step 2 of 2: O-phospho-L-seryl-tRNA(Sec):L-selenocysteinyl-tRNA synthase (EC 2.9.1.2). Genes: ENSPMGG00000021362.1 (A0A3B4B9T7)
  O-phospho-L-seryl-tRNA(Sec) + selenophosphate + H2O = L-selenocysteinyl-tRNA(Sec) + 2 phosphate [RHEA:25041]
